MapMan bin: DNA damage response > interstrand crosslink (ICL) repair
Species: Solanum lycopersicum
Database: MapMan bin assignment (MapMan store resource 539)
Identifier: 14.8
Parent bin: DNA damage response
Child terms with annotated genes: DNA damage response > interstrand crosslink (ICL) repair > dsDNA helicase (FANCJ) (1)

DNA damage response > interstrand crosslink (ICL) repair > dsDNA helicase (FANCJ) (1):
- LOC101255547 (uncharacterized LOC101255547)
